A KEGG organism pathway
Organism: Paludihabitans sp. MB14-C6 (Prokaryotes > Bacteria > Clostridia > Paludihabitans)
The steps and any description are KEGG's general ones. This genome's genes are matched to them by orthology.

Reaction sequence 1 (genes listed for only part of it):
Step 1: Pyruvate + Thiamin diphosphate => 2-(alpha-Hydroxyethyl)thiamine diphosphate. Reaction R00014. No gene is listed for this step.
Step 2: 2-(alpha-Hydroxyethyl)thiamine diphosphate + Enzyme N6-(lipoyl)lysine => [Dihydrolipoyllysine-residue acetyltransferase] S-acetyldihydrolipoyllysine + Thiamin diphosphate. Reaction R03270. No gene is listed for this step.
Step 3: [Dihydrolipoyllysine-residue acetyltransferase] S-acetyldihydrolipoyllysine <=> Acetyl-CoA + Enzyme N6-(dihydrolipoyl)lysine. Reaction R02569. No gene is listed for this step.
Alternative to steps 1-3: Pyruvate => Acetyl-CoA. Pyruvate + CoA + NAD+ <=> Acetyl-CoA + CO2 + NADH + H+ (R00209, EC 1.2.1.104). Catalysed by dihydrolipoyl dehydrogenase: lpdA (RBG61_12100). Alternatively: 2 Reduced ferredoxin + Acetyl-CoA + CO2 + 2 H+ <=> 2 Oxidized ferredoxin + Pyruvate + CoA (R01196, EC 1.2.7.1, 1.2.7.11). Catalysed by 2-oxoglutarate/2-oxoacid ferredoxin oxidoreductase subunit alpha: RBG61_12400; 2-oxoglutarate/2-oxoacid ferredoxin oxidoreductase subunit beta: RBG61_12395; pyruvate-ferredoxin/flavodoxin oxidoreductase: nifJ (RBG61_08265). Alternatively: Pyruvate + CoA + Oxidized flavodoxin <=> Acetyl-CoA + CO2 + Reduced flavodoxin (R10866, EC 1.2.8.1). Catalysed by pyruvate-ferredoxin/flavodoxin oxidoreductase: nifJ.
Step 4: Enzyme N6-(dihydrolipoyl)lysine <=> Enzyme N6-(lipoyl)lysine. Enzyme N6-(dihydrolipoyl)lysine + NAD+ <=> Enzyme N6-(lipoyl)lysine + NADH + H+ (R07618, EC 1.8.1.4). Catalysed by dihydrolipoyl dehydrogenase: lpdA.

Reaction sequence 2:
Step 1: Acetyl-CoA <=> Acetyl phosphate. Acetyl-CoA + Orthophosphate <=> CoA + Acetyl phosphate (R00230, EC 2.3.1.8). Catalysed by putative phosphotransacetylase: RBG61_08360.
Step 2: Acetyl phosphate <=> Acetate. ATP + Acetate <=> ADP + Acetyl phosphate (R00315, EC 2.7.2.1). Catalysed by acetate kinase: RBG61_10815.

Further reactions:
Pyruvate <=> Phosphoenolpyruvate. ATP + Pyruvate + Orthophosphate <=> AMP + Phosphoenolpyruvate + Diphosphate (R00206, EC 2.7.9.1). Catalysed by pyruvate, orthophosphate dikinase: ppdK (RBG61_08710).
Phosphoenolpyruvate => Pyruvate. ATP + Pyruvate <=> ADP + Phosphoenolpyruvate (R00200, EC 2.7.1.40). Catalysed by pyruvate kinase: pyk (RBG61_06280).
Acetyl-CoA + Formate <=> Pyruvate. Acetyl-CoA + Formate <=> CoA + Pyruvate (R00212, EC 2.3.1.54). Catalysed by formate C-acetyltransferase: pflB (RBG61_08415).
Acetate <=> Acetyl adenylate. ATP + Acetate <=> Diphosphate + Acetyl adenylate (R00316, EC 6.2.1.1). Catalysed by acetyl-CoA synthetase: RBG61_00080, RBG61_01260.
Acetyl adenylate <=> Acetyl-CoA. Acetyl adenylate + CoA <=> AMP + Acetyl-CoA (R00236, EC 6.2.1.1). Catalysed by acetyl-CoA synthetase: RBG61_00080, RBG61_01260.
(S)-Malate <=> Pyruvate. (S)-Malate + NAD+ <=> Pyruvate + CO2 + NADH + H+ (R00214, EC 1.1.1.38). Catalysed by malate dehydrogenase (oxaloacetate-decarboxylating): RBG61_01250.
Acetyl-CoA => Malonyl-CoA. ATP + Acetyl-CoA + HCO3- <=> ADP + Orthophosphate + Malonyl-CoA (R00742, EC 6.4.1.2). Catalysed by acetyl-CoA carboxylase, biotin carboxylase subunit: RBG61_07630; acetyl-CoA carboxylase carboxyl transferase subunit alpha: RBG61_07640; acetyl-CoA carboxylase carboxyl transferase subunit beta: accD (RBG61_07635); acetyl-CoA carboxylase biotin carboxyl carrier protein: accB (RBG61_07620).
Acetyl-CoA => alpha-Isopropylmalate. alpha-Isopropylmalate + CoA <=> Acetyl-CoA + 3-Methyl-2-oxobutanoic acid + H2O (R01213, EC 2.3.3.13). Catalysed by 2-isopropylmalate synthase: RBG61_03530, cimA (RBG61_08865).
Phosphoenolpyruvate => Pyruvate. Nucleoside triphosphate + Pyruvate <=> NDP + Phosphoenolpyruvate (R02320, EC 2.7.1.40). Catalysed by pyruvate kinase: pyk.
Oxaloacetate <=> Phosphoenolpyruvate. GTP + Oxaloacetate <=> GDP + Phosphoenolpyruvate + CO2 (R00431, EC 4.1.1.32). Catalysed by phosphoenolpyruvate carboxykinase (GTP): RBG61_10270.
Oxaloacetate <=> Phosphoenolpyruvate. ITP + Oxaloacetate <=> IDP + Phosphoenolpyruvate + CO2 (R00726, EC 4.1.1.32). Catalysed by phosphoenolpyruvate carboxykinase (GTP): RBG61_10270.
Oxaloacetate => Pyruvate. Oxaloacetate + 2 Sodium cation <=> Pyruvate + CO2 + 2 Sodium cation (R12212, EC 7.2.4.2). Catalysed by oxaloacetate decarboxylase (Na+ extruding) subunit alpha: RBG61_09610; carboxybiotin decarboxylase: RBG61_08025, RBG61_04645, RBG61_09675.
(S)-Malate <=> Fumarate. (S)-Malate <=> Fumarate + H2O (R01082, EC 4.2.1.2). Catalysed by fumarate hydratase subunit alpha: RBG61_13330; fumarate hydratase subunit beta: RBG61_02340.
Acetaldehyde <=> Acetyl-CoA. Acetaldehyde + CoA + NAD+ <=> Acetyl-CoA + NADH + H+ (R00228, EC 1.2.1.10). Catalysed by acetaldehyde dehydrogenase / alcohol dehydrogenase: adhE (RBG61_01355).
Acetaldehyde <=> Acetate. Acetaldehyde + NAD+ + H2O <=> Acetate + NADH + H+ (R00710, EC 1.2.1.3). Catalysed by aldehyde dehydrogenase (NAD+): RBG61_09075.
Ethanol <=> Acetaldehyde. Ethanol + NAD+ <=> Acetaldehyde + NADH + H+ (R00754, EC 1.1.1.1). Catalysed by acetaldehyde dehydrogenase / alcohol dehydrogenase: adhE.
(R)-S-Lactoylglutathione => (R)-Lactate. (R)-S-Lactoylglutathione + H2O <=> Glutathione + (R)-Lactate (R01736, EC 3.1.2.6). Catalysed by hydroxyacylglutathione hydrolase: RBG61_10370.

This pathway is Pyruvate metabolism - Paludihabitans sp. MB14-C6.
KEGG pathway palm00620
Class: Metabolism > Carbohydrate metabolism

Modules complete in this genome:
Phosphate acetyltransferase-acetate kinase pathway, acetyl-CoA => acetate (M00579)
Pyruvate oxidation, pyruvate => acetyl-CoA (M00307)
